DUMP biosynthesis in Cladophialophora immunda

Class: Pyrimidine metabolism. Proteins placed by automatic annotation (unreviewed entries).

Sub-pathway: dUMP from dCTP (dUTP route)
Step 2 of 2: dUTP diphosphatase (EC 3.6.1.23). Genes: PV07_08537 (A0A0D2C4C9)
  dUTP + H2O = dUMP + diphosphate + H(+) [RHEA:10248]
